# Bacterial chemotaxis - Aminipila butyrica
KEGG pathway abut02030
Organism: Aminipila butyrica (Prokaryotes > Bacteria > Clostridia > Aminipila)
Projected from a reference pathway through KEGG orthologs, so not all of it need apply to this organism.
Class: Cellular Processes > Cell motility

Chemotaxis is the process by which cells sense chemical gradients in their environment and then move towards more favorable conditions. In chemotaxis, events at the receptors control autophosphorylation of the CheA histidine kinase, and the phosphohistidine is the substrate for the response regulator CheY, which catalyzes the transfer of the phosphoryl group to a conserved aspartate. The resulting CheY-P can interact with the switch mechanism in the motor. This interaction causes a change in behavior, such as in direction or speed of rotation of flagella.

Interactions and regulation (reference wiring, genes placed by orthology):
- Key: -> activation, -| inhibition, => induced expression, =| repressed expression, --- binding, -+- dissociation, ..> indirect effect, -/- lost interaction, ... state change.
- Ami103574_03295 [cheA] -> Ami103574_03195 [cheY]; Ami103574_03285 [cheB]; Ami103574_00560 [cheV] (phosphorylation)
- Ami103574_03285 [cheB] -> Ami103574_00550 [mcp] group (Ami103574_00550 [mcp], Ami103574_00845 [mcp], Ami103574_01135 [mcp], Ami103574_01760 [mcp], Ami103574_03050 [mcp], Ami103574_04030 [mcp], Ami103574_06870 [mcp], Ami103574_08475 [mcp], Ami103574_08480 [mcp], Ami103574_09520 [mcp], Ami103574_12155 [mcp], Ami103574_12160 [mcp], Ami103574_12200 [mcp], Ami103574_13885 [mcp], Ami103574_14155 [mcp], Ami103574_14160 [mcp], Ami103574_15240 [mcp]) (demethylation, inhibition)
- Ami103574_00550 [mcp] group -> Ami103574_03295 [cheA]
- Ami103574_03195 [cheY] ..> the complex of fliY/Ami103574_01835 [fliN] + fliM + fliG
- Ami103574_03195 [cheY] -+- Ami103574_03335 [cheC]
- Ami103574_03335 [cheC] --- Ami103574_03340 [cheD]
- Ami103574_03340 [cheD] -> Ami103574_00550 [mcp] group
- the complex of fliY/Ami103574_01835 [fliN] + fliM + fliG ..> the complex of motA/Ami103574_15175 [motA] + Ami103574_05200 [motB]/Ami103574_15170 [motB]
- Ami103574_03290 [cheR] -> Ami103574_00550 [mcp] group (methylation, inhibition)
- Ami103574_05185 [cheX] -| Ami103574_03195 [cheY] (dephosphorylation)
- fliY/Ami103574_01835 [fliN] -| Ami103574_03195 [cheY] (dephosphorylation)
- D-Ribose -> rbsB

Genes:
- Ami103574_00550: HAMP domain-containing protein [K03406]
- Ami103574_00845: methyl-accepting chemotaxis protein [K03406]
- Ami103574_01135: methyl-accepting chemotaxis protein [K03406]
- Ami103574_01760: methyl-accepting chemotaxis protein [K03406]
- Ami103574_03050: HAMP domain-containing protein [K03406]
- Ami103574_04030: methyl-accepting chemotaxis protein [K03406]
- Ami103574_06870: HAMP domain-containing protein [K03406]
- Ami103574_08475: HAMP domain-containing protein [K03406]
- Ami103574_08480: methyl-accepting chemotaxis protein [K03406]
- Ami103574_09520: HAMP domain-containing protein [K03406]
- Ami103574_12155: HAMP domain-containing protein [K03406]
- Ami103574_12160: HAMP domain-containing protein [K03406]
- Ami103574_12200: HAMP domain-containing protein [K03406]
- Ami103574_13885: hypothetical protein [K03406]
- Ami103574_14155: HAMP domain-containing protein [K03406]
- Ami103574_14160: HAMP domain-containing protein [K03406]
- Ami103574_15240: HAMP domain-containing protein [K03406]
- rbsB (Ami103574_12990): ribose ABC transporter substrate-binding protein RbsB [K10439]
- Ami103574_03295: chemotaxis protein CheA [K03407; EC 2.7.13.3]
- Ami103574_03195: response regulator [K03413]
- Ami103574_03335: chemotaxis protein CheC [K03410]
- Ami103574_05185: chemotaxis protein CheX [K03409]
- Ami103574_03285: chemotaxis response regulator protein-glutamate methylesterase [K03412; EC 3.1.1.61, 3.5.1.44]
- Ami103574_00560: chemotaxis protein CheV [K03415]
- Ami103574_03340: chemotaxis protein CheD [K03411; EC 3.5.1.44]
- Ami103574_03290: protein-glutamate O-methyltransferase CheR [K00575; EC 2.1.1.80]
- fliG (Ami103574_03140): flagellar motor switch protein FliG [K02410]
- fliM (Ami103574_03185): flagellar motor switch protein FliM [K02416]
- Ami103574_01835: hypothetical protein [K02417]
- fliY (Ami103574_03190): flagellar motor switch phosphatase FliY [K02417]
- motA (Ami103574_05195): flagellar motor stator protein MotA [K02556]
- Ami103574_15175: biopolymer transporter ExbB [K02556]
- Ami103574_05200: OmpA family protein [K02557]
- Ami103574_15170: flagellar motor protein MotB [K02557]
